Cell Envelope Biosynthesis in Salegentibacter flavus DSM 17794
Subsystem of EMBL GEMs Salegentibacter flavus DSM 17794, a genome-scale metabolic model of Salegentibacter flavus DSM 17794. It holds 113 reactions and 38 genes.
The model file names no subsystems; reactions are grouped by the subsystem or pathway that their identifiers have in BiGG, VMH, KEGG or MetaCyc, so a group may be only a fragment of its pathway.

- Acetoacetyl-ACP + H+ + Nicotinamide adenine dinucleotide phosphate - reduced ⇌ (3R)-3-Hydroxyacyl-[acyl-carrier protein] + Nicotinamide adenine dinucleotide phosphate in the cytosol. 3-oxoacyl-[acyl-carrier-protein] reductase (n-C4:0) (EC 1.1.1.100), encoded by WP_093406989.1 or WP_093408778.1 or WP_093411067.1.
- (3R)-3-Hydroxyacyl-[acyl-carrier protein] → But-2-enoyl-[acyl-carrier protein] + H2O in the cytosol. 3-hydroxyacyl-[acyl-carrier-protein] dehydratase (n-C4:0) (EC 4.2.1.58), encoded by WP_093407100.1.
- But-2-enoyl-[acyl-carrier protein] + H+ + Nicotinamide adenine dinucleotide - reduced → Butyryl-ACP (n-C4:0ACP) + Nicotinamide adenine dinucleotide in the cytosol. Enoyl-[acyl-carrier-protein] reductase (NADH) (n-C4:0) (EC 2.3.1.-), encoded by WP_093405423.1.
- Butyryl-ACP (n-C4:0ACP) + H+ + Malonyl-[acyl-carrier protein] → 3-Oxohexanoyl-[acyl-carrier protein] + Acyl carrier protein + CO2 in the cytosol. 3-oxoacyl-[acyl-carrier-protein] synthase (n-C6:0) (EC 2.3.1.86), encoded by WP_093409286.1 or WP_093409424.1.
- 3-Oxohexanoyl-[acyl-carrier protein] + H+ + Nicotinamide adenine dinucleotide phosphate - reduced ⇌ (R)-3-Hydroxyhexanoyl-[acyl-carrier protein] + Nicotinamide adenine dinucleotide phosphate in the cytosol. 3-oxoacyl-[acyl-carrier-protein] reductase (n-C6:0) (EC 2.3.1.86), encoded by WP_093406989.1 or WP_093408778.1 or WP_093411067.1.
- (R)-3-Hydroxyhexanoyl-[acyl-carrier protein] → H2O + Trans-Hex-2-enoyl-[acyl-carrier protein] in the cytosol. 3-hydroxyacyl-[acyl-carrier-protein] dehydratase (n-C6:0) (EC 4.2.1.59), encoded by WP_093407100.1.
- H+ + Nicotinamide adenine dinucleotide - reduced + Trans-Hex-2-enoyl-[acyl-carrier protein] → Hexanoyl-ACP (n-C6:0ACP) + Nicotinamide adenine dinucleotide in the cytosol. Enoyl-[acyl-carrier-protein] reductase (NADH) (n-C6:0) (EC 2.3.1.-), encoded by WP_093405423.1.
- H+ + Hexanoyl-ACP (n-C6:0ACP) + Malonyl-[acyl-carrier protein] → 3-Oxooctanoyl-[acyl-carrier protein] + Acyl carrier protein + CO2 in the cytosol. 3-oxoacyl-[acyl-carrier-protein] synthase (n-C8:0) (EC 2.3.1.86), encoded by WP_093409286.1 or WP_093409424.1.
- 3-Oxooctanoyl-[acyl-carrier protein] + H+ + Nicotinamide adenine dinucleotide phosphate - reduced ⇌ (R)-3-Hydroxyoctanoyl-[acyl-carrier protein] + Nicotinamide adenine dinucleotide phosphate in the cytosol. 3-oxoacyl-[acyl-carrier-protein] reductase (n-C8:0) (EC 2.3.1.86), encoded by WP_093406989.1 or WP_093408778.1 or WP_093411067.1.
- (R)-3-Hydroxyoctanoyl-[acyl-carrier protein] → H2O + Trans-Oct-2-enoyl-[acyl-carrier protein] in the cytosol. 3-hydroxyacyl-[acyl-carrier-protein] dehydratase (n-C8:0) (EC 4.2.1.59), encoded by WP_093407100.1.
- H+ + Nicotinamide adenine dinucleotide - reduced + Trans-Oct-2-enoyl-[acyl-carrier protein] → Nicotinamide adenine dinucleotide + Octanoyl-ACP (n-C8:0ACP) in the cytosol. Enoyl-[acyl-carrier-protein] reductase (NADH) (n-C8:0) (EC 2.3.1.-), encoded by WP_093405423.1.
- H+ + Malonyl-[acyl-carrier protein] + Octanoyl-ACP (n-C8:0ACP) → 3-Oxodecanoyl-[acyl-carrier protein] + Acyl carrier protein + CO2 in the cytosol. 3-oxoacyl-[acyl-carrier-protein] synthase (n-C10:0) (EC 2.3.1.86), encoded by WP_093409286.1 or WP_093409424.1.
- 3-Oxodecanoyl-[acyl-carrier protein] + H+ + Nicotinamide adenine dinucleotide phosphate - reduced ⇌ (R)-3-Hydroxydecanoyl-[acyl-carrier protein] + Nicotinamide adenine dinucleotide phosphate in the cytosol. 3-oxoacyl-[acyl-carrier-protein] reductase (n-C10:0) (EC 2.3.1.86), encoded by WP_093406989.1 or WP_093408778.1 or WP_093411067.1.
- (R)-3-Hydroxydecanoyl-[acyl-carrier protein] → H2O + Trans-Dec-2-enoyl-[acyl-carrier protein] in the cytosol. 3-hydroxyacyl-[acyl-carrier-protein] dehydratase (n-C10:0) (EC 4.2.1.59), encoded by WP_093407100.1.
- H+ + Nicotinamide adenine dinucleotide - reduced + Trans-Dec-2-enoyl-[acyl-carrier protein] → Decanoyl-ACP (n-C10:0ACP) + Nicotinamide adenine dinucleotide in the cytosol. Enoyl-[acyl-carrier-protein] reductase (NADH) (n-C10:0) (EC 2.3.1.-), encoded by WP_093405423.1.
- Decanoyl-ACP (n-C10:0ACP) + H+ + Malonyl-[acyl-carrier protein] → 3-Oxododecanoyl-[acyl-carrier protein] + Acyl carrier protein + CO2 in the cytosol. 3-oxoacyl-[acyl-carrier-protein] synthase (n-C12:0) (EC 2.3.1.86), encoded by WP_093409286.1 or WP_093409424.1.
- 3-Oxododecanoyl-[acyl-carrier protein] + H+ + Nicotinamide adenine dinucleotide phosphate - reduced ⇌ (R)-3-Hydroxydodecanoyl-[acyl-carrier protein] + Nicotinamide adenine dinucleotide phosphate in the cytosol. 3-oxoacyl-[acyl-carrier-protein] reductase (n-C12:0) (EC 2.3.1.86), encoded by WP_093406989.1 or WP_093408778.1 or WP_093411067.1.
- (R)-3-Hydroxydodecanoyl-[acyl-carrier protein] → H2O + Trans-Dodec-2-enoyl-[acyl-carrier protein] in the cytosol. 3-hydroxyacyl-[acyl-carrier-protein] dehydratase (n-C12:0) (EC 4.2.1.59), encoded by WP_093407100.1.
- H+ + Nicotinamide adenine dinucleotide - reduced + Trans-Dodec-2-enoyl-[acyl-carrier protein] → Dodecanoyl-ACP (n-C12:0ACP) + Nicotinamide adenine dinucleotide in the cytosol. Enoyl-[acyl-carrier-protein] reductase (NADH) (n-C12:0) (EC 2.3.1.-), encoded by WP_093405423.1.
- Dodecanoyl-ACP (n-C12:0ACP) + H+ + Malonyl-[acyl-carrier protein] → 3-Oxotetradecanoyl-[acyl-carrier protein] + Acyl carrier protein + CO2 in the cytosol. 3-oxoacyl-[acyl-carrier-protein] synthase (n-C14:0) (EC 2.3.1.86), encoded by WP_093409286.1 or WP_093409424.1.
- 3-Oxotetradecanoyl-[acyl-carrier protein] + H+ + Nicotinamide adenine dinucleotide phosphate - reduced ⇌ (R)-3-Hydroxytetradecanoyl-[acyl-carrier protein] + Nicotinamide adenine dinucleotide phosphate in the cytosol. 3-oxoacyl-[acyl-carrier-protein] reductase (n-C14:0) (EC 2.3.1.86), encoded by WP_093406989.1 or WP_093408778.1 or WP_093411067.1.
- (R)-3-Hydroxytetradecanoyl-[acyl-carrier protein] → H2O + Trans-Tetradec-2-enoyl-[acyl-carrier protein] in the cytosol. 3-hydroxyacyl-[acyl-carrier-protein] dehydratase (n-C14:0) (EC 4.2.1.59), encoded by WP_093407100.1.
- H+ + Nicotinamide adenine dinucleotide - reduced + Trans-Tetradec-2-enoyl-[acyl-carrier protein] → Myristoyl-ACP (n-C14:0ACP) + Nicotinamide adenine dinucleotide in the cytosol. Enoyl-[acyl-carrier-protein] reductase (NADH) (n-C14:0) (EC 2.3.1.-), encoded by WP_093405423.1.
- H+ + Malonyl-[acyl-carrier protein] + Myristoyl-ACP (n-C14:0ACP) → 3-Oxohexadecanoyl-[acyl-carrier protein] + Acyl carrier protein + CO2 in the cytosol. 3-oxoacyl-[acyl-carrier-protein] synthase (n-C16:0) (EC 2.3.1.86), encoded by WP_093409286.1 or WP_093409424.1.
- 3-Oxohexadecanoyl-[acyl-carrier protein] + H+ + Nicotinamide adenine dinucleotide phosphate - reduced ⇌ R-3-hydroxypalmitoyl-[acyl-carrier protein] + Nicotinamide adenine dinucleotide phosphate in the cytosol. 3-oxoacyl-[acyl-carrier-protein] reductase (n-C16:0) (EC 2.3.1.86), encoded by WP_093406989.1 or WP_093408778.1 or WP_093411067.1.
- R-3-hydroxypalmitoyl-[acyl-carrier protein] → H2O + Trans-Hexadec-2-enoyl-[acyl-carrier protein] in the cytosol. 3-hydroxyacyl-[acyl-carrier-protein] dehydratase (n-C16:0) (EC 4.2.1.59), encoded by WP_093407100.1.
- H+ + Nicotinamide adenine dinucleotide - reduced + Trans-Hexadec-2-enoyl-[acyl-carrier protein] → Nicotinamide adenine dinucleotide + Palmitoyl-ACP (n-C16:0ACP) in the cytosol. Enoyl-[acyl-carrier-protein] reductase (NADH) (n-C16:0) (EC 1.3.1.9), encoded by WP_093405423.1.
- H+ + Malonyl-[acyl-carrier protein] + Palmitoyl-ACP (n-C16:0ACP) → 3-Oxooctadecanoyl-[acyl-carrier protein] + Acyl carrier protein + CO2 in the cytosol. 3-oxoacyl-[acyl-carrier-protein] synthase (n-C18:0) (EC 2.3.1.41), encoded by WP_093409286.1 or WP_093409424.1.
- 3-Oxooctadecanoyl-[acyl-carrier protein] + H+ + Nicotinamide adenine dinucleotide phosphate - reduced ⇌ (R)-3-Hydroxyoctadecanoyl-[acyl-carrier protein] + Nicotinamide adenine dinucleotide phosphate in the cytosol. 3-oxoacyl-[acyl-carrier-protein] reductase (n-C18:0) (EC 1.1.1.100), encoded by WP_093406989.1 or WP_093408778.1 or WP_093411067.1.
- (R)-3-Hydroxyoctadecanoyl-[acyl-carrier protein] → H2O + Trans-octadec-2-enoyl-[acyl-carrier protein] in the cytosol. 3-hydroxyacyl-[acyl-carrier-protein] dehydratase (n-C18:0) (EC 4.2.1.61), encoded by WP_093407100.1.
- H+ + Nicotinamide adenine dinucleotide - reduced + Trans-octadec-2-enoyl-[acyl-carrier protein] → Nicotinamide adenine dinucleotide + Octadecanoyl-ACP (n-C18:0ACP) in the cytosol. Enoyl-[acyl-carrier-protein] reductase (NADH) (n-C18:0) (EC 1.3.1.9), encoded by WP_093405423.1.
- H+ + Nicotinamide adenine dinucleotide phosphate - reduced + Trans-octadec-2-enoyl-[acyl-carrier protein] → Nicotinamide adenine dinucleotide phosphate + Octadecanoyl-ACP (n-C18:0ACP) in the cytosol. Enoyl-[acyl-carrier-protein] reductase (NADPH) (n-C18:0) (EC 1.3.1.10), encoded by WP_093405423.1.
- Acyl carrier protein + ATP + Tetradecanoate (n-C14:0) → AMP + Myristoyl-ACP (n-C14:0ACP) + Diphosphate in the cytosol. Acyl-[acyl-carrier-protein] synthetase (n-C14:0) (EC 6.2.1.20), no gene assigned.
- H2O + Myristoyl-ACP (n-C14:0ACP) → Acyl carrier protein + H+ + Tetradecanoate (n-C14:0) in the cytosol. Fatty-acyl-ACP hydrolase (EC 3.1.2.14), encoded by WP_093408400.1.
- Acyl carrier protein + ATP + Hexadecanoate (n-C16:0) → AMP + Palmitoyl-ACP (n-C16:0ACP) + Diphosphate in the cytosol. Acyl-[acyl-carrier-protein] synthetase  (n-C16:0) (EC 6.2.1.20), no gene assigned.
- H2O + Palmitoyl-ACP (n-C16:0ACP) → Acyl carrier protein + H+ + Hexadecanoate (n-C16:0) in the cytosol. Fatty-acyl-ACP hydrolase (EC 3.1.2.14), encoded by WP_093408400.1.
- Acyl carrier protein + ATP + Hexadecenoate (n-C16:1) → AMP + Cis-hexadec-9-enoyl-[acyl-carrier protein] (n-C16:1) + Diphosphate in the cytosol. Acyl-[acyl-carrier-protein] synthetase  (n-C16:1), no gene assigned.
- H+ + Cis-hexadec-9-enoyl-[acyl-carrier protein] (n-C16:1) + Malonyl-[acyl-carrier protein] → 3-oxo-cis-vacc-11-enoyl-[acyl-carrier protein] + Acyl carrier protein + CO2 in the cytosol. 3-oxoacyl-[acyl-carrier-protein] synthase (n-C18:1) (EC 2.3.1.179), encoded by WP_093409286.1 or WP_093409424.1.
- 3-oxo-cis-vacc-11-enoyl-[acyl-carrier protein] + H+ + Nicotinamide adenine dinucleotide phosphate - reduced → (R)-3-hydroxy-cis-vacc-11-enoyl-[acyl-carrier protein] + Nicotinamide adenine dinucleotide phosphate in the cytosol. 3-oxoacyl-[acyl-carrier-protein] reductase (n-C18:1) (EC 1.1.1.100), encoded by WP_093406989.1 or WP_093408778.1 or WP_093411067.1.
- (R)-3-hydroxy-cis-vacc-11-enoyl-[acyl-carrier protein] → H2O + Trans-3-cis-11-vacceoyl-[acyl-carrier protein] in the cytosol. 3-hydroxyacyl-[acyl-carrier-protein] dehydratase (n-C18:1) (EC 4.2.1.61), encoded by WP_093407100.1.
- H+ + Nicotinamide adenine dinucleotide - reduced + Trans-3-cis-11-vacceoyl-[acyl-carrier protein] → Nicotinamide adenine dinucleotide + Cis-octadec-11-enoyl-[acyl-carrier protein] (n-C18:1) in the cytosol. Enoyl-[acyl-carrier-protein] reductase (NADH) (n-C18:1) (EC 1.3.1.9), encoded by WP_093405423.1.
- H+ + Nicotinamide adenine dinucleotide phosphate - reduced + Trans-3-cis-11-vacceoyl-[acyl-carrier protein] → Nicotinamide adenine dinucleotide phosphate + Cis-octadec-11-enoyl-[acyl-carrier protein] (n-C18:1) in the cytosol. Enoyl-[acyl-carrier-protein] reductase (NADPH) (n-C18:1) (EC 1.3.1.10), encoded by WP_093405423.1.
- Acyl carrier protein + ATP + Octadecanoate (n-C18:0) → AMP + Octadecanoyl-ACP (n-C18:0ACP) + Diphosphate in the cytosol. Acyl-[acyl-carrier-protein] synthetase  (n-C18:0) (EC 6.2.1.20), no gene assigned.
- Acyl carrier protein + ATP + Dodecanoate (n-C12:0) → AMP + Dodecanoyl-ACP (n-C12:0ACP) + Diphosphate in the cytosol. Acyl-[acyl-carrier-protein] synthetase  (n-C12:0) (EC 6.2.1.), no gene assigned.
- Acyl carrier protein + ATP + Decanoate (n-C10:0) → AMP + Decanoyl-ACP (n-C10:0ACP) + Diphosphate in the cytosol. Acyl-[acyl-carrier-protein] synthetase  (n-C10:0) (EC 6.2.1.20), no gene assigned.
- Decanoyl-ACP (n-C10:0ACP) + H2O → Acyl carrier protein + Decanoate (n-C10:0) + H+ in the cytosol. Fatty-acyl-ACP hydrolase (EC 3.1.2.21), encoded by WP_093408400.1.
- Acyl carrier protein + ATP + Octanoate (n-C8:0) → AMP + Octanoyl-ACP (n-C8:0ACP) + Diphosphate in the cytosol. Acyl-[acyl-carrier-protein] synthetase  (n-C8:0) (EC 6.2.1.), no gene assigned.
- H2O + Octanoyl-ACP (n-C8:0ACP) → Acyl carrier protein + H+ + Octanoate (n-C8:0) in the cytosol. Fatty-acyl-ACP hydrolase (EC 3.1.2.21), encoded by WP_093408400.1.
- H2O + Cis-hexadec-9-enoyl-[acyl-carrier protein] (n-C16:1) → Acyl carrier protein + H+ + Hexadecenoate (n-C16:1) in the cytosol. Fatty-acyl-ACP hydrolase (EC 3.1.2.14), encoded by WP_093408400.1.
- H+ + Nicotinamide adenine dinucleotide phosphate - reduced + Trans-Hexadec-2-enoyl-[acyl-carrier protein] → Nicotinamide adenine dinucleotide phosphate + Palmitoyl-ACP (n-C16:0ACP) in the cytosol. Enoyl-[acyl-carrier-protein] reductase (NADPH) (n-C16:0) (EC 1.3.1.10), encoded by WP_093405423.1.
- H+ + Nicotinamide adenine dinucleotide phosphate - reduced + Trans-Tetradec-2-enoyl-[acyl-carrier protein] → Myristoyl-ACP (n-C14:0ACP) + Nicotinamide adenine dinucleotide phosphate in the cytosol. Enoyl-[acyl-carrier-protein] reductase (NADPH) (n-C14:0) (EC 2.3.1.86), encoded by WP_093405423.1.
- H+ + Nicotinamide adenine dinucleotide phosphate - reduced + Trans-Dodec-2-enoyl-[acyl-carrier protein] → Dodecanoyl-ACP (n-C12:0ACP) + Nicotinamide adenine dinucleotide phosphate in the cytosol. Enoyl-[acyl-carrier-protein] reductase (NADPH) (n-C12:0) (EC 2.3.1.86), encoded by WP_093405423.1.
- H+ + Nicotinamide adenine dinucleotide phosphate - reduced + Trans-Dec-2-enoyl-[acyl-carrier protein] → Decanoyl-ACP (n-C10:0ACP) + Nicotinamide adenine dinucleotide phosphate in the cytosol. Enoyl-[acyl-carrier-protein] reductase (NADPH) (n-C10:0) (EC 2.3.1.86), encoded by WP_093405423.1.
- Trans-Dec-2-enoyl-[acyl-carrier protein] ⇌ Cis-dec-3-enoyl-[acyl-carrier protein] (n-C10:1) in the cytosol. Trans-2-decenoyl-ACP isomerase, encoded by WP_093407100.1.
- Cis-dec-3-enoyl-[acyl-carrier protein] (n-C10:1) + H+ + Malonyl-[acyl-carrier protein] → 3-oxo-cis-dodec-5-enoyl-[acyl-carrier protein] + Acyl carrier protein + CO2 in the cytosol. 3-oxoacyl-[acyl-carrier-protein] synthase (n-C12:1) (EC 2.3.1.41), encoded by WP_093409286.1 or WP_093409424.1.
- 3-oxo-cis-dodec-5-enoyl-[acyl-carrier protein] + H+ + Nicotinamide adenine dinucleotide phosphate - reduced → (R)-3-hydroxy-cis-dodec-5-enoyl-[acyl-carrier protein] + Nicotinamide adenine dinucleotide phosphate in the cytosol. 3-oxoacyl-[acyl-carrier-protein] reductase (n-C12:1) (EC 1.1.1.100), encoded by WP_093406989.1 or WP_093408778.1 or WP_093411067.1.
- (R)-3-hydroxy-cis-dodec-5-enoyl-[acyl-carrier protein] → H2O + Trans-3-cis-5-dodecenoyl-[acyl-carrier protein] in the cytosol. 3-hydroxyacyl-[acyl-carrier-protein] dehydratase (n-C12:1) (EC 4.2.1.61), encoded by WP_093407100.1.
- H+ + Nicotinamide adenine dinucleotide - reduced + Trans-3-cis-5-dodecenoyl-[acyl-carrier protein] → Cis-dodec-5-enoyl-[acyl-carrier protein] (n-C12:1) + Nicotinamide adenine dinucleotide in the cytosol. Enoyl-[acyl-carrier-protein] reductase (NADH) (n-C12:1) (EC 1.3.1.9), encoded by WP_093405423.1.
- Cis-dodec-5-enoyl-[acyl-carrier protein] (n-C12:1) + H+ + Malonyl-[acyl-carrier protein] → 3-oxo-cis-myristol-7-eoyl-[acyl-carrier protein] + Acyl carrier protein + CO2 in the cytosol. 3-oxoacyl-[acyl-carrier-protein] synthase (n-C14:1) (EC 2.3.1.41), encoded by WP_093409286.1 or WP_093409424.1.
- 3-oxo-cis-myristol-7-eoyl-[acyl-carrier protein] + H+ + Nicotinamide adenine dinucleotide phosphate - reduced → (R)-3-hydroxy-cis-myristol-7-eoyl-[acyl-carrier protein] + Nicotinamide adenine dinucleotide phosphate in the cytosol. 3-oxoacyl-[acyl-carrier-protein] reductase (n-C14:1) (EC 1.1.1.100), encoded by WP_093406989.1 or WP_093408778.1 or WP_093411067.1.
- (R)-3-hydroxy-cis-myristol-7-eoyl-[acyl-carrier protein] → H2O + Trans-3-cis-7-myristoleoyl-[acyl-carrier protein] in the cytosol. 3-hydroxyacyl-[acyl-carrier-protein] dehydratase (n-C14:1) (EC 4.2.1.61), encoded by WP_093407100.1.
- H+ + Nicotinamide adenine dinucleotide - reduced + Trans-3-cis-7-myristoleoyl-[acyl-carrier protein] → Nicotinamide adenine dinucleotide + Cis-tetradec-7-enoyl-[acyl-carrier protein] (n-C14:1) in the cytosol. Enoyl-[acyl-carrier-protein] reductase (NADH) (n-C14:1) (EC 1.3.1.9), encoded by WP_093405423.1.
- H+ + Malonyl-[acyl-carrier protein] + Cis-tetradec-7-enoyl-[acyl-carrier protein] (n-C14:1) → 3-oxo-cis-palm-9-eoyl-[acyl-carrier protein] + Acyl carrier protein + CO2 in the cytosol. 3-oxoacyl-[acyl-carrier-protein] synthase (n-C16:1) (EC 2.3.1.41), encoded by WP_093409286.1 or WP_093409424.1.
- 3-oxo-cis-palm-9-eoyl-[acyl-carrier protein] + H+ + Nicotinamide adenine dinucleotide phosphate - reduced → (R)-3-hydroxy-cis-palm-9-eoyl-[acyl-carrier protein] + Nicotinamide adenine dinucleotide phosphate in the cytosol. 3-oxoacyl-[acyl-carrier-protein] reductase (n-C16:1) (EC 1.1.1.100), encoded by WP_093406989.1 or WP_093408778.1 or WP_093411067.1.
- (R)-3-hydroxy-cis-palm-9-eoyl-[acyl-carrier protein] → H2O + Trans-3-cis-9-palmitoleoyl-[acyl-carrier protein] in the cytosol. 3-hydroxyacyl-[acyl-carrier-protein] dehydratase (n-C16:1) (EC 4.2.1.61), encoded by WP_093407100.1.
- H+ + Nicotinamide adenine dinucleotide - reduced + Trans-3-cis-9-palmitoleoyl-[acyl-carrier protein] → Cis-hexadec-9-enoyl-[acyl-carrier protein] (n-C16:1) + Nicotinamide adenine dinucleotide in the cytosol. Enoyl-[acyl-carrier-protein] reductase (NADH) (n-C16:1) (EC 1.3.1.9), encoded by WP_093405423.1.
- H+ + Nicotinamide adenine dinucleotide phosphate - reduced + Trans-3-cis-9-palmitoleoyl-[acyl-carrier protein] → Cis-hexadec-9-enoyl-[acyl-carrier protein] (n-C16:1) + Nicotinamide adenine dinucleotide phosphate in the cytosol. Enoyl-[acyl-carrier-protein] reductase (NADPH) (n-C16:1) (EC 1.3.1.10), encoded by WP_093405423.1.
- H+ + Nicotinamide adenine dinucleotide phosphate - reduced + Trans-3-cis-7-myristoleoyl-[acyl-carrier protein] → Nicotinamide adenine dinucleotide phosphate + Cis-tetradec-7-enoyl-[acyl-carrier protein] (n-C14:1) in the cytosol. Enoyl-[acyl-carrier-protein] reductase (NADPH) (n-C14:1) (EC 1.3.1.10), encoded by WP_093405423.1.
- H+ + Nicotinamide adenine dinucleotide phosphate - reduced + Trans-3-cis-5-dodecenoyl-[acyl-carrier protein] → Cis-dodec-5-enoyl-[acyl-carrier protein] (n-C12:1) + Nicotinamide adenine dinucleotide phosphate in the cytosol. Enoyl-[acyl-carrier-protein] reductase (NADPH) (n-C12:1) (EC 1.3.1.10), encoded by WP_093405423.1.
- H+ + Nicotinamide adenine dinucleotide phosphate - reduced + Trans-Oct-2-enoyl-[acyl-carrier protein] → Nicotinamide adenine dinucleotide phosphate + Octanoyl-ACP (n-C8:0ACP) in the cytosol. Enoyl-[acyl-carrier-protein] reductase (NADPH) (n-C8:0) (EC 2.3.1.86), encoded by WP_093405423.1.
- H+ + Nicotinamide adenine dinucleotide phosphate - reduced + Trans-Hex-2-enoyl-[acyl-carrier protein] → Hexanoyl-ACP (n-C6:0ACP) + Nicotinamide adenine dinucleotide phosphate in the cytosol. Enoyl-[acyl-carrier-protein] reductase (NADPH) (n-C6:0) (EC 2.3.1.86), encoded by WP_093405423.1.
- But-2-enoyl-[acyl-carrier protein] + H+ + Nicotinamide adenine dinucleotide phosphate - reduced → Butyryl-ACP (n-C4:0ACP) + Nicotinamide adenine dinucleotide phosphate in the cytosol. Enoyl-[acyl-carrier-protein] reductase (NADPH) (n-C4:0) (EC 2.3.1.86), encoded by WP_093405423.1.
- 2 D-Alanine + ATP ⇌ ADP + D-Alanyl-D-alanine + H+ + Phosphate in the cytosol. D-alanine-D-alanine ligase (reversible) (EC 6.3.2.4), encoded by WP_093405322.1.
- D-Alanyl-D-alanine + ATP + UDP-N-acetylmuramoyl-L-alanyl-D-gamma-glutamyl-meso-2,6-diaminopimelate → ADP + H+ + Phosphate + UDP-N-acetylmuramoyl-L-alanyl-D-glutamyl-meso-2,6-diaminopimeloyl-D-alanyl-D-alanine in the cytosol. UDP-N-acetylmuramoyl-L-alanyl-D-glutamyl-meso-2,6-diaminopimeloyl-D-alanyl-D-alanine synthetase (EC 6.3.2.10), encoded by WP_093408765.1.
- Undecaprenyl phosphate + UDP-N-acetylmuramoyl-L-alanyl-D-glutamyl-meso-2,6-diaminopimeloyl-D-alanyl-D-alanine → Undecaprenyl-diphospho-N-acetylmuramoyl-L-alanyl-D-glutamyl-meso-2,6-diaminopimeloyl-D-alanyl-D-alanine + UMP in the cytosol. Phospho-N-acetylmuramoyl-pentapeptide-transferase (meso-2,6-diaminopimelate) (EC 2.7.8.13), encoded by WP_093405314.1.
- UDP-N-acetyl-D-glucosamine + Undecaprenyl-diphospho-N-acetylmuramoyl-L-alanyl-D-glutamyl-meso-2,6-diaminopimeloyl-D-alanyl-D-alanine → H+ + Undecaprenyl-diphospho-N-acetylmuramoyl-(N-acetylglucosamine)-L-ala-D-glu-meso-2,6-diaminopimeloyl-D-ala-D-ala + UDP in the cytosol. UDP-N-acetylglucosamine-N-acetylmuramyl-(pentapeptide)pyrophosphoryl-undecaprenol N-acetylglucosamine transferase (EC 2.4.1.227), encoded by WP_093404992.1.
- H2O + Tetradecanoyl-CoA (n-C14:0CoA) → Coenzyme A + H+ + Tetradecanoate (n-C14:0) in the cytosol. Fatty-acid-CoA thioesterase (tetradecanoate) (EC 3.1.2.2), encoded by WP_093408078.1.
- H2O + Palmitoyl-CoA (n-C16:0CoA) → Coenzyme A + H+ + Hexadecanoate (n-C16:0) in the cytosol. Fatty-acid-CoA thioesterase (hexadecanoate) (EC 3.1.2.22), encoded by WP_093408078.1.
- ATP [cytosol] + Coenzyme A [cytosol] + Dodecanoate (n-C12:0) [periplasm] + H+ [periplasm] → AMP [cytosol] + Dodecanoyl-CoA (n-C12:0CoA) [cytosol] + H+ [cytosol] + Diphosphate [cytosol]. Fatty-acid-CoA ligase (dodecanoate transport via vectoral Co-A coupling), no gene assigned.
- Dodecanoyl-CoA (n-C12:0CoA) + H2O → Coenzyme A + Dodecanoate (n-C12:0) + H+ in the cytosol. Fatty-acid-CoA thioesterase (dodecanoate) (EC 3.1.2.2), no gene assigned.
- ATP [cytosol] + Coenzyme A [cytosol] + H+ [periplasm] + Tetradecenoate (n-C14:1) [periplasm] → AMP [cytosol] + H+ [cytosol] + Diphosphate [cytosol] + Tetradecenoyl-CoA (n-C14:1CoA) [cytosol]. Fatty-acid-CoA ligase (tetradecenoate transport via vectoral Co-A coupling), no gene assigned.
- H2O + Tetradecenoyl-CoA (n-C14:1CoA) → Coenzyme A + H+ + Tetradecenoate (n-C14:1) in the cytosol. Fatty-acid-CoA thioesterase (tetradecenoate), no gene assigned.
- ATP [cytosol] + Coenzyme A [cytosol] + H+ [periplasm] + Hexadecenoate (n-C16:1) [periplasm] → AMP [cytosol] + H+ [cytosol] + Hexadecenoyl-CoA (n-C16:1CoA) [cytosol] + Diphosphate [cytosol]. Fatty-acid-CoA ligase (hexadecenoate transport via vectoral Co-A coupling), no gene assigned.
- H2O + Hexadecenoyl-CoA (n-C16:1CoA) → Coenzyme A + H+ + Hexadecenoate (n-C16:1) in the cytosol. Fatty-acid-CoA thioesterase (hexadecenoate), encoded by WP_093408078.1.
- ATP [cytosol] + Coenzyme A [cytosol] + H+ [periplasm] + Octadecanoate (n-C18:0) [periplasm] → AMP [cytosol] + H+ [cytosol] + Diphosphate [cytosol] + Stearoyl-CoA (n-C18:0CoA) [cytosol]. Fatty-acid-CoA ligase (octadecanoate transport via vectoral Co-A coupling), no gene assigned.
- H2O + Stearoyl-CoA (n-C18:0CoA) → Coenzyme A + H+ + Octadecanoate (n-C18:0) in the cytosol. Fatty-acid-CoA thioesterase (octadecanoate) (EC 3.1.2.2), no gene assigned.
- ATP [cytosol] + Coenzyme A [cytosol] + H+ [periplasm] + Octadecenoate (n-C18:1) [periplasm] → AMP [cytosol] + H+ [cytosol] + Octadecenoyl-CoA (n-C18:1CoA) [cytosol] + Diphosphate [cytosol]. Fatty-acid-CoA ligase (octadecenoate transport via vectoral Co-A coupling), no gene assigned.
- Acetyl-CoA + D-Glucosamine 1-phosphate → N-Acetyl-D-glucosamine 1-phosphate + Coenzyme A + H+ in the cytosol. Glucosamine-1-phosphate N-acetyltransferase (EC 2.3.1.157), encoded by WP_093406263.1.
- N-Acetyl-D-glucosamine 1-phosphate + H+ + UTP → Diphosphate + UDP-N-acetyl-D-glucosamine in the cytosol. UDP-N-acetylglucosamine diphosphorylase (EC 2.7.7.23), encoded by WP_093406263.1.
- Phosphoenolpyruvate + UDP-N-acetyl-D-glucosamine → Phosphate + UDP-N-acetyl-3-O-(1-carboxyvinyl)-D-glucosamine in the cytosol. UDP-N-acetylglucosamine 1-carboxyvinyltransferase (EC 2.5.1.7), encoded by WP_093405964.1.
- H+ + Nicotinamide adenine dinucleotide phosphate - reduced + UDP-N-acetyl-3-O-(1-carboxyvinyl)-D-glucosamine → Nicotinamide adenine dinucleotide phosphate + UDP-N-acetylmuramate in the cytosol. UDP-N-acetylenolpyruvoylglucosamine reductase (EC 1.3.1.98), encoded by WP_093405124.1.
- L-Alanine + ATP + UDP-N-acetylmuramate → ADP + H+ + Phosphate + UDP-N-acetylmuramoyl-L-alanine in the cytosol. UDP-N-acetylmuramoyl-L-alanine synthetase (EC 6.3.2.8), encoded by WP_093404995.1.
- ATP + D-Glutamate + UDP-N-acetylmuramoyl-L-alanine → ADP + H+ + Phosphate + UDP-N-acetylmuramoyl-L-alanyl-D-glutamate in the cytosol. UDP-N-acetylmuramoyl-L-alanyl-D-glutamate synthetase (EC 6.3.2.9), encoded by WP_093404987.1.
- Meso-2,6-Diaminoheptanedioate + ATP + UDP-N-acetylmuramoyl-L-alanyl-D-glutamate → ADP + H+ + Phosphate + UDP-N-acetylmuramoyl-L-alanyl-D-gamma-glutamyl-meso-2,6-diaminopimelate in the cytosol. UDP-N-acetylmuramoyl-L-alanyl-D-glutamyl-meso-2,6-diaminopimelate synthetase (EC 6.3.2.13), encoded by WP_093404984.1.
- CTP + D-Glucose 1-phosphate + H+ ⇌ Diphosphate + CDP-glucose in the cytosol. Alpha-D-glucose cytidylyltransferase (EC 2.7.7.33), no gene assigned.
- CDP-glucose → H2O + CDP-4-dehydro-6-deoxy-D-glucose in the cytosol. CDP glucose 4 6 dehydratase (EC 4.2.1.45), no gene assigned.
- H+ + Nicotinamide adenine dinucleotide - reduced + CDP-4-dehydro-6-deoxy-D-glucose → H2O + Nicotinamide adenine dinucleotide + CDP-4-dehydro-3-6-dideoxy-D-glucose in the cytosol. CDP 4 dehydro 6 deoxyglucose reductase, no gene assigned.
- H+ + Nicotinamide adenine dinucleotide - reduced + CDP-4-dehydro-3-6-dideoxy-D-glucose → Nicotinamide adenine dinucleotide + CDP-abequose in the cytosol. CDP abequose synthase, no gene assigned.
- DTTP + D-Glucose 1-phosphate + H+ → DTDPglucose + Diphosphate in the cytosol. Glucose-1-phosphate thymidylyltransferase (EC 2.7.7.24), encoded by WP_093405513.1 or WP_093408325.1 or WP_093408360.1 or WP_093410152.1.
- DTDPglucose → DTDP-4-dehydro-6-deoxy-D-glucose + H2O in the cytosol. DTDPglucose 4,6-dehydratase (EC 4.2.1.46), encoded by WP_093405515.1 or WP_093408327.1 or WP_093408368.1 or WP_093409026.1 or WP_093410113.1 or WP_093410159.1.
- DTDP-4-dehydro-6-deoxy-D-glucose → DTDP-4-dehydro-6-deoxy-L-mannose in the cytosol. DTDP-4-dehydrorhamnose 3,5-epimerase (EC 5.1.3.13), encoded by WP_093410154.1.
- DTDP-4-dehydro-6-deoxy-L-mannose + H+ + Nicotinamide adenine dinucleotide phosphate - reduced → DTDP-L-rhamnose + Nicotinamide adenine dinucleotide phosphate in the cytosol. DTDP-4-dehydrorhamnose reductase (EC 1.1.1.133), encoded by WP_093410157.1.
- D-Glucose 1-phosphate + H+ + UTP → Diphosphate + UDPglucose in the cytosol. UTP-glucose-1-phosphate uridylyltransferase (irreversible) (EC 2.7.7.9), encoded by WP_093408088.1.
- H2O + 2 Nicotinamide adenine dinucleotide + UDPglucose → 3 H+ + 2 Nicotinamide adenine dinucleotide - reduced + UDP-D-glucuronate in the cytosol. UDPglucose 6-dehydrogenase (EC 1.1.1.22), encoded by WP_093408347.1.
- D-Fructose 6-phosphate + L-Glutamine → D-Glucosamine 6-phosphate + L-Glutamate in the cytosol. Glutamine-fructose-6-phosphate transaminase (EC 2.6.1.16), encoded by WP_093404487.1.
- D-Glucosamine 1-phosphate ⇌ D-Glucosamine 6-phosphate in the cytosol. Phosphoglucosamine mutase (EC 5.4.2.10), no gene assigned.
- D-Glutamate ⇌ L-Glutamate in the cytosol. Glutamate racemase (EC 5.1.1.3), encoded by WP_093404722.1.
- Acetyl-CoA + Undecaprenyl diphosphate galactose-rhamnose-mannose-abequose → Coenzyme A + Undecaprenyl diphosphate galactose-rhamnose-mannose-abequose-acetyl in the cytosol. O-antigen Acetyl-Transferase, no gene assigned.
- H2O + Undecaprenyl diphosphate → H+ + Phosphate + Undecaprenyl phosphate in the cytosol. Undecaprenyl-diphosphatase, encoded by WP_093404595.1.
- Undecaprenyl phosphate + Uridine 5''-diphospho-{beta}-4-deoxy-4-amino-L-arabinose → Undecaprenyl phosphate-4-amino-4-deoxy-L-arabinose + UDP in the cytosol. Undecaprenyl phosphate 4-amino-4-deoxy L-arabinose synthase, encoded by WP_093406268.1.
- H2O + Undecaprenyl diphosphate → H+ + Phosphate + Undecaprenyl phosphate in the extracellular space. Undecaprenyl-diphosphatase (periplasm), encoded by WP_093404595.1.
- GDP-D-mannose + H2O → GMP + 2 H+ + D-Mannose 1-phosphate in the cytosol. GDP-mannose phyrophosphatase (EC 3.6.1.21), no gene assigned.
- GDP + H+ + D-Mannose 1-phosphate → GDP-D-mannose + Phosphate in the cytosol. Mannose-1-phosphate guanylyltransferase (GDP) (EC 2.7.7.22), encoded by WP_093408784.1.